Protoheme biosynthesis in Pseudidiomarina marina

Class: Porphyrin-containing compound metabolism. Proteins placed by automatic annotation (unreviewed entries).

Sub-pathway: protoheme from protoporphyrin-IX
Step 1 of 1: protoporphyrin ferrochelatase (EC 4.98.1.1); coproporphyrin ferrochelatase (EC 4.99.1.9). Genes: hemH (CWI76_01510, A0A432YJ59)
  heme b + 2 H(+) = protoporphyrin IX + Fe(2+) [RHEA:22584]
  Fe-coproporphyrin III + 2 H(+) = coproporphyrin III + Fe(2+) [RHEA:49572]

Not placed at a step:
Other members. Genes: CWI76_08590 (A0A432YDS7)
